RNA biosynthesis > RNA polymerase II-dependent transcription > transcription co-activation > MEDIATOR complex > head module > component MED18
Oropetium thomaeum, MapMan bin assignment (PLAZA 5.0)

Identifier: 15.3.4.4.1.5
Parent bin: RNA biosynthesis > RNA polymerase II-dependent transcription > transcription co-activation > MEDIATOR complex > head module

Genes assigned to this bin (1):
- Ot_Chr1_g18470
